UDP-alpha-D-glucuronate biosynthesis in Lysobacter silvisoli

Class: Nucleotide-sugar biosynthesis. Proteins placed by automatic annotation (unreviewed entries).

Sub-pathway: UDP-alpha-D-glucuronate from UDP-alpha-D-glucose
Step 1 of 1: UDP-glucose 6-dehydrogenase (EC 1.1.1.22). Genes: DX914_04505 (A0A371K3E5)
  UDP-alpha-D-glucose + 2 NAD(+) + H2O = UDP-alpha-D-glucuronate + 2 NADH + 3 H(+) [RHEA:23596]
